CDP-diacylglycerol biosynthesis in Alteriqipengyuania lutimaris

Class: Phospholipid metabolism. Proteins placed by automatic annotation (unreviewed entries).

Sub-pathway: CDP-diacylglycerol from sn-glycerol 3-phosphate
Step 3 of 3: phosphatidate cytidylyltransferase (EC 2.7.7.41). Genes: DL238_12290 (A0A395LNI9)
  a 1,2-diacyl-sn-glycero-3-phosphate + CTP + H(+) = a CDP-1,2-diacyl-sn-glycerol + diphosphate [RHEA:16229]
